UMP biosynthesis via de novo pathway in Clavibacter michiganensis subsp. michiganensis

Class: Pyrimidine metabolism. Proteins placed by automatic annotation (unreviewed entries).

Sub-pathway: (S)-dihydroorotate from bicarbonate
Step 1 of 3: carbamoyl-phosphate synthase (ammonia) (EC 6.3.4.16). Genes: carB_3 (CMMCAS07_11930, A0A251XHS3)
  hydrogencarbonate + NH4(+) + 2 ATP = carbamoyl phosphate + 2 ADP + phosphate + 2 H(+) [RHEA:18029]
Step 1 of 3: carbamoyl-phosphate synthase (glutamine-hydrolyzing) (EC 6.3.5.5); glutaminase (EC 3.5.1.2). Genes: carA (CMMCAS07_11910, A0A251XI34)
  hydrogencarbonate + L-glutamine + 2 ATP + H2O = carbamoyl phosphate + L-glutamate + 2 ADP + phosphate + 2 H(+) [RHEA:18633]
  L-glutamine + H2O = L-glutamate + NH4(+) [RHEA:15889]
Step 2 of 3: aspartate carbamoyltransferase (EC 2.1.3.2). Genes: pyrB (CMMCAS07_11890, A0A251XI46)
  carbamoyl phosphate + L-aspartate = N-carbamoyl-L-aspartate + phosphate + H(+) [RHEA:20013]
Step 3 of 3: dihydroorotase (EC 3.5.2.3). Genes: pyrC (CMMCAS07_11895, A0A251XJ88)
  (S)-dihydroorotate + H2O = N-carbamoyl-L-aspartate + H(+) [RHEA:24296]

Sub-pathway: orotate from (S)-dihydroorotate (quinone route)
Step 1 of 1: dihydroorotate dehydrogenase (quinone) (EC 1.3.5.2). Genes: pyrD (CMMCAS07_11480, A0A251XIJ2)
  (S)-dihydroorotate + a quinone = orotate + a quinol [RHEA:30187]
